AMP biosynthesis via salvage pathway in Brevibacillus fluminis

Class: Purine metabolism. Proteins placed by automatic annotation (unreviewed entries).

Sub-pathway: AMP from ADP
Step 1 of 1: adenylate kinase (EC 2.7.4.3). Genes: adk (EDM56_30130, A0A3M8CTK8)
  AMP + ATP = 2 ADP [RHEA:12973]

Sub-pathway: AMP from adenine
Step 1 of 1: adenine phosphoribosyltransferase (EC 2.4.2.7). Genes: apt (EDM56_08965, A0A3M8DT25)
  AMP + diphosphate = 5-phospho-alpha-D-ribose 1-diphosphate + adenine [RHEA:16609]
